Organism: Cyanidioschyzon merolae
Source: MapMan bin assignment (Mercator4 X4, Ensembl Plants 39)

Enzymatic reactive oxygen species scavengers (3):
CYME_CMI050C, CYME_CMN023C, CYME_CMR158C

Low-molecular-weight scavengers (17):
CYME_CMD011C, CYME_CMD093C, CYME_CMF043C, CYME_CMI063C, CYME_CMJ221C, CYME_CMK211C, CYME_CML145C, CYME_CML326C, CYME_CMN202C, CYME_CMP112C, CYME_CMQ201C, CYME_CMQ359C, CYME_CMR252C, CYME_CMS030C, CYME_CMS308C, CYME_CMT314C, CYME_CMT560C

Hydrogen peroxide removal (5):
- CMC039C
- CMM158C
- CYME_CMC043C (glutathione reductase)
- CYME_CMN109C (similar to AhpC/TSA family protein)
- CYME_CMT414C (monodehydroascorbate reductase)

Chloroplast (8):
CYME_CMI298C, CYME_CMI112C, CYME_CMQ093C, trxM, CYME_CMP058C, ftrB, CYME_CMN279C, CMS271C

Cytosol/mitochondrion/nucleus (2):
- CYME_CMM285C (hypothetical protein)
- CYME_CMJ096C (similar to thioredoxin h)

MapMan bin: Redox homeostasis
Identifier: 10
Child terms with annotated genes: Redox homeostasis > enzymatic reactive oxygen species scavengers (3); Redox homeostasis > low-molecular-weight scavengers (17); Redox homeostasis > hydrogen peroxide removal (5); Redox homeostasis > chloroplast redox homeostasis (8); Redox homeostasis > cytosol/mitochondrion/nucleus redox homeostasis (2)
